EMBL GEMs Loktanella hongkongensis DSM 17492: Murein Biosynthesis
Organism: Loktanella hongkongensis DSM 17492
11 reactions and 8 genes.
The model file names no subsystems; reactions are grouped by the subsystem or pathway that their identifiers have in BiGG, VMH, KEGG or MetaCyc, so a group may be only a fragment of its pathway.

reaction | equation | compartment | EC | gene rule | PMID
MDDCP5pp: Murein D,D-carboxypeptidase (murein5p3p) (periplasm) | H2O + Two linked disacharide pentapeptide and tripeptide murein units (uncrosslinked, middle of chain) => D-Alanine + Two linked disacharide tetrapeptide and tripeptide murein units (uncrosslinked, middle of chain) | periplasm | 3.4.16.4 | WP_017927198.1 or WP_017928885.1 or WP_026147437.1 | -
MPTG: Murein polymerizing transglycosylase | 2 Undecaprenyl-diphospho-N-acetylmuramoyl-(N-acetylglucosamine)-L-ala-D-glu-meso-2,6-diaminopimeloyl-D-ala-D-ala [cytosol] => 2 H+ [cytosol] + 2 Undecaprenyl diphosphate [cytosol] + Two linked disacharide pentapeptide murein units (uncrosslinked, middle of chain) [periplasm] | several | - | WP_017927312.1 or WP_017929417.1 or WP_026147459.1 | -
MCTP1App: Murein crosslinking transpeptidase 1A:(A2pm->D-ala) (periplasm) | Two linked disacharide pentapeptide murein units (uncrosslinked, middle of chain) => D-Alanine + Two disacharide linked murein units, pentapeptide crosslinked tetrapeptide (A2pm->D-ala) (middle of chain) | periplasm | - | WP_017928115.1 | -
MDDCP1pp: Murein D,D-carboxypeptidase (murein5px4p) (periplasm) | H2O + Two disacharide linked murein units, pentapeptide crosslinked tetrapeptide (A2pm->D-ala) (middle of chain) => D-Alanine + Two disacharide linked murein units, tetrapeptide corsslinked tetrapeptide (A2pm->D-ala) (middle of chain) | periplasm | 3.4.16.4 | WP_017927198.1 or WP_017928885.1 or WP_026147437.1 | -
MCTP1Bpp: Murein crosslinking transpeptidase 1B:(A2pm->A2pm) (periplasm) | Two linked disacharide pentapeptide murein units (uncrosslinked, middle of chain) => D-Alanyl-D-alanine + Two disacharide linked murein units, pentapeptide corsslinked tripeptide (A2pm->A2pm) (middle of chain) | periplasm | - | WP_017928115.1 | -
MLDCP3App: Murein L,D-carboxypeptidase (murein5px3p) (periplasm) | H2O + Two disacharide linked murein units, pentapeptide corsslinked tripeptide (A2pm->A2pm) (middle of chain) => D-Alanyl-D-alanine + Two disacharide linked murein units, tripeptide crosslinked tripeptide (A2pm->A2pm) (middle of chain) | periplasm | 3.4.17.13 | - | -
MDDCP3pp: Murein D,D-carboxypeptidase (murein5p5p) (periplasm) | H2O + Two linked disacharide pentapeptide murein units (uncrosslinked, middle of chain) => D-Alanine + Two linked disacharide pentapeptide and tetrapeptide murein units (uncrosslinked, middle of chain) | periplasm | 3.4.16.4 | WP_017927198.1 or WP_017928885.1 or WP_026147437.1 | -
MDDCP4pp: Murein D,D-carboxypeptidase (murein5p4p) (periplasm) | H2O + Two linked disacharide pentapeptide and tetrapeptide murein units (uncrosslinked, middle of chain) => D-Alanine + Two linked disacharide tetrapeptide murein units (uncrosslinked, middle of chain) | periplasm | 3.4.16.4 | WP_017927198.1 or WP_017928885.1 or WP_026147437.1 | -
MPTG2: Murein polymerizing transglycosylase 2 (three linked units) | Undecaprenyl-diphospho-N-acetylmuramoyl-(N-acetylglucosamine)-L-ala-D-glu-meso-2,6-diaminopimeloyl-D-ala-D-ala [cytosol] + Two linked disacharide pentapeptide murein units (uncrosslinked, middle of chain) [periplasm] => H+ [cytosol] + Undecaprenyl diphosphate [cytosol] + Three linked disacharide pentapeptide murein units (uncrosslinked, middle of chain) [periplasm] | several | - | WP_017927707.1 | -
MCTP2App: Murein crosslinking transpeptidase 1A:(A2pm->D-ala) (periplasm) | Three linked disacharide pentapeptide murein units (uncrosslinked, middle of chain) => 2 D-Alanine + Three disacharide linked murein units (pentapeptide crosslinked tetrapeptide (A2pm->D-ala) tetrapeptide corsslinked tetrapeptide (A2pm->D-ala)) (middle of chain) | periplasm | - | WP_017928115.1 | -
MDDCP2pp: Murein D,D-carboxypeptidase (murein5px4px4p) (periplasm) | H2O + Three disacharide linked murein units (pentapeptide crosslinked tetrapeptide (A2pm->D-ala) tetrapeptide corsslinked tetrapeptide (A2pm->D-ala)) (middle of chain) => D-Alanine + Three disacharide linked murein units (tetrapeptide crosslinked tetrapeptide (A2pm->D-ala) & tetrapeptide corsslinked tetrapeptide (A2pm->D-ala)) (middle of chain) | periplasm | 3.4.16.4 | WP_017927198.1 or WP_017928885.1 or WP_026147437.1 | -

Genes: WP_017928115.1, WP_017927198.1, WP_017928885.1, WP_026147437.1, WP_017927312.1, WP_017929417.1, WP_026147459.1, WP_017927707.1